S-adenosyl-L-methionine biosynthesis in Phenylobacterium hankyongense

Class: Amino-acid biosynthesis. Proteins placed by automatic annotation (unreviewed entries).

Other members. Genes: DJ021_06710 (A0A328AWK4)
